Prostaglandin biosynthesis in Phytophthora sojae strain P6497

Class: Lipid metabolism. Proteins placed by automatic annotation (unreviewed entries).

Member: prostaglandin-E synthase (EC 5.3.99.3). Genes: PHYSODRAFT_332449 (G4ZHQ0)
  prostaglandin H2 = prostaglandin E2 [RHEA:12893]
  prostaglandin H2 = (12S)-hydroxy-(5Z,8E,10E)-heptadecatrienoate + malonaldehyde [RHEA:48644]
